EMBL GEMs Thiorhodococcus drewsii AZ1: Methionine Metabolism
Organism: Thiorhodococcus drewsii AZ1
13 reactions and 14 genes.
The model file names no subsystems; reactions are grouped by the subsystem or pathway that their identifiers have in BiGG, VMH, KEGG or MetaCyc, so a group may be only a fragment of its pathway.

- S-Adenosyl-L-homocysteine + H2O <=> Adenosine + L-Homocysteine in the cytosol. Adenosylhomocysteinase (EC 3.3.1.1), encoded by WP_007041769.1.
- 5-Methyltetrahydrofolate + L-Homocysteine => H+ + L-Methionine + 5,6,7,8-Tetrahydrofolate in the cytosol. Methionine synthase (EC 2.1.1.13), encoded by WP_007038927.1 or WP_007040029.1 or WP_007041287.1.
- ATP + H2O + L-Methionine => S-Adenosyl-L-methionine + Phosphate + Diphosphate in the cytosol. Methionine adenosyltransferase (EC 2.5.1.6), encoded by WP_007041768.1.
- H2O + L-Methionine => 2-Oxobutanoate + Ammonium + Methanethiol in the cytosol. Methionine g lyase (EC 4.4.1.11), encoded by WP_007039929.1.
- Hydrogen peroxide + L-Methionine => H2O + L-Methionine Sulfoxide in the cytosol. Methionine oxidation (spontaneous), spontaneous (no gene).
- L-Methionine Sulfoxide + Reduced thioredoxin => H2O + L-Methionine + Oxidized thioredoxin in the cytosol. L-methionine-S-oxide reductase (EC 1.8.4.14), encoded by WP_007040028.1.
- Hydrogen peroxide + L-Methionine => H2O + L-methionine-R-sulfoxide in the cytosol. Methionine oxidation 2 (spontaneous), spontaneous (no gene).
- L-methionine-R-sulfoxide + Reduced thioredoxin => H2O + L-Methionine + Oxidized thioredoxin in the cytosol. L-methionine-R-sulfoxide reductase (EC 1.8.4.14), encoded by WP_007039990.1 or WP_007040028.1 or (WP_007039579.1 and WP_007039990.1) or (WP_007039961.1 and WP_007039990.1) or (WP_007039990.1 and WP_007040282.1).
- 5-Methyltetrahydrofolate + L-Homocysteine => L-Methionine + 5,6,7,8-Tetrahydrofolate in the cytosol. METS (EC 2.1.1.13), encoded by WP_007040029.1 or WP_007041287.1.
- S-Adenosyl-L-homocysteine + H2O => Adenine + S-Ribosyl-L-homocysteine in the cytosol. S-adenosylhomocysteine nucleosidase (EC 3.2.2.9), encoded by WP_007042845.1.
- Acetyl-CoA + L-Homoserine <=> Coenzyme A + O Acetyl L homoserine in the cytosol. Homoserine O trans acetylase (EC 2.3.1.31), no gene assigned.
- Hydrogen sulfide + O Acetyl L homoserine => Acetate + H+ + L-Homocysteine in the cytosol. O acetylhomoserine  thiol  lyase (EC 2.5.1.49), encoded by WP_007041872.1.
- L-Homoserine + Succinyl-CoA => Coenzyme A + O-Succinyl-L-homoserine in the cytosol. Homoserine O-succinyltransferase (EC 2.3.1.46), encoded by WP_007041598.1.